Organism: Mycobacterium decipiens. Proteins placed by automatic annotation (unreviewed entries).

Member: apolipoprotein N-acyltransferase (EC 2.3.1.269). Genes: lnt (B8W66_16900, A0A1X2LS97), lnt (B8W66_07190, A0A1X2LXM4)
  N-terminal S-1,2-diacyl-sn-glyceryl-L-cysteinyl-[lipoprotein] + a glycerophospholipid = N-acyl-S-1,2-diacyl-sn-glyceryl-L-cysteinyl-[lipoprotein] + a 2-acyl-sn-glycero-3-phospholipid + H(+) [RHEA:48228]

Pathway: lipoprotein biosynthesis (N-acyl transfer) (protein modification) in Mycobacterium decipiens.
